Tricarboxylic acid cycle in Corallococcus carmarthensis

Class: Carbohydrate metabolism. Proteins placed by automatic annotation (unreviewed entries).

Sub-pathway: (S)-malate from fumarate
Step 1 of 1: fumarate hydratase (EC 4.2.1.2). Genes: fumC (D7X32_06140, A0A3A8KPH2)
  (S)-malate = fumarate + H2O [RHEA:12460]

Sub-pathway: isocitrate from oxaloacetate
Step 1 of 2: citrate synthase (unknown stereospecificity) (EC 2.3.3.16); citrate (Si)-synthase (EC 2.3.3.1). Genes: D7X32_07920 (A0A3A8KU14)
  oxaloacetate + acetyl-CoA + H2O = citrate + CoA + H(+) [RHEA:16845]
Step 2 of 2: aconitate hydratase (EC 4.2.1.3); 2-methylisocitrate dehydratase (EC 4.2.1.99). Genes: acnA (D7X32_39200, A0A3A8JSS8)
  citrate = D-threo-isocitrate [RHEA:10336]
  (2S,3R)-3-hydroxybutane-1,2,3-tricarboxylate = 2-methyl-cis-aconitate + H2O [RHEA:17941]

Sub-pathway: succinate from succinyl-CoA (ligase route)
Step 1 of 1: succinate--CoA ligase (ADP-forming) (EC 6.2.1.5); succinate--CoA ligase (GDP-forming) (EC 6.2.1.4). Genes: sucD (D7X32_08050, A0A3A8KBD4), sucC (D7X32_08045, A0A3A8KDW8)
  succinate + ATP + CoA = succinyl-CoA + ADP + phosphate [RHEA:17661]
  GTP + succinate + CoA = succinyl-CoA + GDP + phosphate [RHEA:22120]

Not placed at a step:
Other members. Genes: D7X32_41545 (A0A3A8JFW8), D7X32_07130 (A0A3A8KEU4)
